Organism: Pedobacter ginsenosidimutans. Proteins placed by automatic annotation (unreviewed entries).

Sub-pathway: L-leucine from 3-methyl-2-oxobutanoate
Step 2 of 4: 3-isopropylmalate dehydratase (EC 4.2.1.33). Genes: leuD (ASU31_08855, A0A0T5VQX0), leuC (ASU31_08845, A0A0T5VQZ9)
  (2R,3S)-3-isopropylmalate = (2S)-2-isopropylmalate [RHEA:32287]
Step 3 of 4: 3-isopropylmalate dehydrogenase (EC 1.1.1.85). Genes: leuB (ASU31_08865, A0A0T5VST4)
  (2R,3S)-3-isopropylmalate + NAD(+) = 4-methyl-2-oxopentanoate + CO2 + NADH [RHEA:32271]
Step 4 of 4: branched-chain-amino-acid transaminase (EC 2.6.1.42). Genes: ilvE (ASU31_08800, A0A0T5VR30)
  L-leucine + 2-oxoglutarate = 4-methyl-2-oxopentanoate + L-glutamate [RHEA:18321]
  L-valine + 2-oxoglutarate = 3-methyl-2-oxobutanoate + L-glutamate [RHEA:24813]
  L-isoleucine + 2-oxoglutarate = (S)-3-methyl-2-oxopentanoate + L-glutamate [RHEA:24801]
Step 4 of 4: branched-chain-amino-acid transaminase (EC 2.6.1.42). Genes: ASU31_06645 (A0A0T5VUC5)
  L-isoleucine + 2-oxoglutarate = (S)-3-methyl-2-oxopentanoate + L-glutamate [RHEA:24801]
  L-leucine + 2-oxoglutarate = 4-methyl-2-oxopentanoate + L-glutamate [RHEA:18321]
  L-valine + 2-oxoglutarate = 3-methyl-2-oxobutanoate + L-glutamate [RHEA:24813]

Pathway: L-leucine biosynthesis (amino-acid biosynthesis) in Pedobacter ginsenosidimutans.
